Phospholipid metabolism in Mycobacterium gastri

Class: Lipid metabolism. Proteins placed by automatic annotation (unreviewed entries).

Other members. Genes: AWC07_08065 (A0A1X1VHG6), AWC07_02245 (A0A1X1VW99)
